A KEGG organism pathway
Organism: Eptesicus fuscus (big brown bat) (Eukaryotes > Animals > Mammals > Chiroptera)
Derived from the reference map by orthology, which does not show that the pathway is active here.

[Interactions and regulation (reference wiring, genes placed by orthology)]
* FASLG activates FAS.
* CD80/CD86 activates CD28.
* 103283920 [MHC1] group (103283920 [MHC1], 103300539 [MHC1], 103301649 [MHC1], 103304180 [MHC1], 103304222 [MHC1], 103304787 [MHC1], 103304812 [MHC1], 103304883 [MHC1], 103304966 [MHC1], 114229502 [MHC1], 114229892 [MHC1], 114229990 [MHC1], 129147051 [MHC1], 129147115 [MHC1], 129147596 [MHC1], 129147597 [MHC1], 129147758 [MHC1]) has lost its interaction with KLRD1/103285085 [KLRC1]/103285419 [KLRC1].

[Genes]
* 103296351: granzyme B-like [K01353; EC 3.4.21.79]
* 103296359: granzyme H-like [K01353; EC 3.4.21.79]
* 114229870: granzyme B-like [K01353; EC 3.4.21.79]
* 129147060: granzyme H-like [K01353; EC 3.4.21.79]
* 129149017: granzyme B-like isoform X1 [K01353; EC 3.4.21.79]
* TNF (103300478): tumor necrosis factor isoform X1 [K03156]
* IL1A (103303238): interleukin-1 alpha [K04383]
* FASLG (103289966): tumor necrosis factor ligand superfamily member 6 [K04389]
* FAS (103296397): tumor necrosis factor receptor superfamily member 6 [K04390]
* IL1B (103303246): interleukin-1 beta [K04519]
* IFNG (103292513): interferon gamma [K04687]
* IL6 (103292051): interleukin-6 [K05405]
* CD80 (114233410): T-lymphocyte activation antigen CD80 [K05412]
* CD86 (103290800): T-lymphocyte activation antigen CD86 isoform X8 [K05413]
* IL2 (103287584): interleukin-2 [K05429]
* CD28 (103290600): T-cell-specific surface glycoprotein CD28 [K06470]
* KLRD1 (103285417): natural killer cells antigen CD94 isoform X1 [K06516]
* 103285085: NKG2-A/NKG2-B type II integral membrane protein-like [K06541]
* 103285419: NKG2-A/NKG2-B type II integral membrane protein-like [K06541]
* 103283920: MHC class I antigen [K06751]
* 103300539: MHC class I antigen [K06751]
* 103301649: MHC class I antigen [K06751]
* 103304180: MHC class I antigen [K06751]
* 103304222: MHC class I antigen [K06751]
* 103304787: MHC class I antigen [K06751]
* 103304812: MHC class I antigen [K06751]
* 103304883: MHC class I antigen [K06751]
* 103304966: MHC class I antigen [K06751]
* 114229502: MHC class I antigen [K06751]
* 114229892: MHC class I antigen [K06751]
* 114229990: MHC class I antigen [K06751]
* 129147051: MHC class I antigen [K06751]
* 129147115: MHC class I antigen [K06751]
* 129147596: MHC class I antigen [K06751]
* 129147597: MHC class I antigen [K06751]
* 129147758: MHC class I antigen [K06751]
* 103295592: MHC class II antigen [K06752]
* 103300442: MHC class II antigen [K06752]
* 103303036: MHC class II antigen [K06752]
* 103303037: MHC class II antigen [K06752]
* 103303047: MHC class II antigen [K06752]
* 103303048: MHC class II antigen [K06752]
* 103303049: MHC class II antigen [K06752]
* 103303050: MHC class II antigen [K06752]
* 103304352: MHC class II antigen [K06752]
* 103304353: MHC class II antigen [K06752]
* 103304354: MHC class II antigen [K06752]
* 103304486: MHC class II antigen [K06752]
* 103304511: MHC class II antigen [K06752]
* 103304514: MHC class II antigen [K06752]
* 103304919: MHC class II antigen [K06752]
* 129150533: MHC class II antigen [K06752]
* PRF1 (103289494): perforin-1 [K07818]

This pathway is Graft-versus-host disease - Eptesicus fuscus (big brown bat).
KEGG pathway efus05332
Class: Human Diseases > Immune disease
